L-proline biosynthesis in Bifidobacterium criceti

Class: Amino-acid biosynthesis. Proteins placed by automatic annotation (unreviewed entries).

Sub-pathway: L-glutamate 5-semialdehyde from L-glutamate
Step 1 of 2: glutamate 5-kinase (EC 2.7.2.11). Genes: proB (B1526_1039, A0A2A2EFE2)
  L-glutamate + ATP = L-glutamyl 5-phosphate + ADP [RHEA:14877]
Step 2 of 2: glutamate-5-semialdehyde dehydrogenase (EC 1.2.1.41). Genes: proA (B1526_1259, A0A2A2EF20)
  L-glutamate 5-semialdehyde + phosphate + NADP(+) = L-glutamyl 5-phosphate + NADPH + H(+) [RHEA:19541]

Sub-pathway: L-proline from L-glutamate 5-semialdehyde
Step 1 of 1: pyrroline-5-carboxylate reductase (EC 1.5.1.2). Genes: proC (B1526_1631, A0A2A2EDP4)
  L-proline + NADP(+) = (S)-1-pyrroline-5-carboxylate + NADPH + 2 H(+) [RHEA:14109]
  L-proline + NAD(+) = (S)-1-pyrroline-5-carboxylate + NADH + 2 H(+) [RHEA:14105]
